Organism: Corynebacterium kalinowskii. Proteins placed by automatic annotation (unreviewed entries).

Sub-pathway: thiamine phosphate from 4-amino-2-methyl-5-diphosphomethylpyrimidine and 4-methyl-5-(2-phosphoethyl)-thiazole
Step 1 of 1: thiamine phosphate synthase (EC 2.5.1.3). Genes: thiE (CKALI_12010, A0A6B8W0U4)
  2-[(2R,5Z)-2-carboxy-4-methylthiazol-5(2H)-ylidene]ethyl phosphate + 4-amino-2-methyl-5-(diphosphooxymethyl)pyrimidine + 2 H(+) = thiamine phosphate + CO2 + diphosphate [RHEA:47844]
  4-methyl-5-(2-phosphooxyethyl)-thiazole + 4-amino-2-methyl-5-(diphosphooxymethyl)pyrimidine + H(+) = thiamine phosphate + diphosphate [RHEA:22328]
  2-(2-carboxy-4-methylthiazol-5-yl)ethyl phosphate + 4-amino-2-methyl-5-(diphosphooxymethyl)pyrimidine + 2 H(+) = thiamine phosphate + CO2 + diphosphate [RHEA:47848]
Step 1 of 1: thiamine phosphate synthase (EC 2.5.1.3); hydroxymethylpyrimidine kinase (EC 2.7.1.49); phosphooxymethylpyrimidine kinase (EC 2.7.4.7). Genes: thiD (CKALI_05440, A0A6B8W338)
  2-(2-carboxy-4-methylthiazol-5-yl)ethyl phosphate + 4-amino-2-methyl-5-(diphosphooxymethyl)pyrimidine + 2 H(+) = thiamine phosphate + CO2 + diphosphate [RHEA:47848]
  4-methyl-5-(2-phosphooxyethyl)-thiazole + 4-amino-2-methyl-5-(diphosphooxymethyl)pyrimidine + H(+) = thiamine phosphate + diphosphate [RHEA:22328]
  2-[(2R,5Z)-2-carboxy-4-methylthiazol-5(2H)-ylidene]ethyl phosphate + 4-amino-2-methyl-5-(diphosphooxymethyl)pyrimidine + 2 H(+) = thiamine phosphate + CO2 + diphosphate [RHEA:47844]
  4-amino-5-hydroxymethyl-2-methylpyrimidine + ATP = 4-amino-2-methyl-5-(phosphooxymethyl)pyrimidine + ADP + H(+) [RHEA:23096]
  4-amino-2-methyl-5-(phosphooxymethyl)pyrimidine + ATP = 4-amino-2-methyl-5-(diphosphooxymethyl)pyrimidine + ADP [RHEA:19893]

Sub-pathway: thiamine diphosphate from thiamine phosphate
Step 1 of 1: thiamine-phosphate kinase (EC 2.7.4.16). Genes: thiL (CKALI_04960, A0A6B8VQN2)
  thiamine phosphate + ATP = thiamine diphosphate + ADP [RHEA:15913]

Not placed at a step:
Member: glycine oxidase (EC 1.4.3.19). Genes: hcnC (CKALI_12015, A0A6B8VTF5)
  glycine + O2 + H2O = glyoxylate + H2O2 + NH4(+) [RHEA:11532]
Member: phosphomethylpyrimidine synthase (EC 4.1.99.17). Genes: thiC (CKALI_04635, A0A6B8VS14)
  5-amino-1-(5-phospho-beta-D-ribosyl)imidazole + S-adenosyl-L-methionine = 4-amino-2-methyl-5-(phosphooxymethyl)pyrimidine + CO + 5'-deoxyadenosine + formate + L-methionine + 3 H(+) [RHEA:24840]
Member: thiazole synthase (EC 2.8.1.10). Genes: thiG (CKALI_12025, A0A6B8VGG5)
  [ThiS sulfur-carrier protein]-C-terminal-Gly-aminoethanethioate + 2-iminoacetate + 1-deoxy-D-xylulose 5-phosphate = [ThiS sulfur-carrier protein]-C-terminal Gly-Gly + 2-[(2R,5Z)-2-carboxy-4-methylthiazol-5(2H)-ylidene]ethyl phosphate + 2 H2O + H(+) [RHEA:26297]

Pathway: thiamine diphosphate biosynthesis (cofactor biosynthesis) in Corynebacterium kalinowskii.
